A KEGG organism pathway
Organism: Dechloromonas sp. HYN0024 (Prokaryotes > Bacteria > Betaproteobacteria > Dechloromonas)
Derived from the reference map by orthology, which does not show that the pathway is active here.

Reactions:
* L-Glutamate => L-Glutamyl 5-phosphate. ATP + L-Glutamate <=> ADP + L-Glutamyl 5-phosphate (R00239, EC 2.7.2.11). Catalysed by glutamate 5-kinase: HYN24_12685.
* L-Glutamyl 5-phosphate => L-Glutamate 5-semialdehyde. L-Glutamate 5-semialdehyde + Orthophosphate + NADP+ <=> L-Glutamyl 5-phosphate + NADPH + H+ (R03313, EC 1.2.1.41). Catalysed by glutamate-5-semialdehyde dehydrogenase: HYN24_02295.

Name of this pathway: Carbapenem biosynthesis - Dechloromonas sp. HYN0024
KEGG pathway dey00332
Class: Metabolism > Biosynthesis of other secondary metabolites

Carbapenems are broad-spectrum beta-lactam antibiotics, which are often considered as the antibiotics of last resort. A naturally occurring carbapenem, thienamycin, was first discovered in Streptomyces cattleya. This diagram shows how a simple carbapenem, carbapenem-3-carboxylate, is synthesized from malonyl-CoA and pyrroline-5-carboxylate. For structurally complex carbapenems, such as thienamycin, olivanic acid, epi-thienamycin and carbapenems of the OA-6129 group, uncertainty remains about the mechanism and timing for the inversion of the C-5 carbapenam bridgehead, the desaturation of the C-2/C-3 bond and the attachment of the C-2 and C-6 side chains.
